MapMan bin: External stimuli response > salinity > SOS (Salt Overly Sensitive) signalling pathway > pyridoxal kinase (SOS4/SNO1)
Species: Davidia involucrata
Database: MapMan bin assignment (PLAZA 5.0)
Identifier: 26.6.1.3
Parent bin: External stimuli response > salinity > SOS (Salt Overly Sensitive) signalling pathway

Genes assigned to this bin (2):
- Dinv14871
- Dinv19006
